Fructan biosynthesis

Organism: Manihot esculenta
Source: Plant Reactome R-MES-1119360; GO: fructan biosynthetic process (GO:0010146)

Inferred computationally, by protein orthology, from the curated rice pathway; names of forms and residue numbers follow that pathway's proteins.

Part of: Carbohydrate metabolism

Steps:

(1) sucrose+sucrose->1-kestotriose+beta-D-glucose
Equation: 2 Suc => 1-kestotriose + beta-D-glucose
Location: cytosol
Enzyme or catalyst: Homologues of glycosyl hydrolases (LOC_OS02G01590.1), sucrose 1F-fructosyltransferase activity (EC 2.4.1.99)
Where:
  Suc = sucrose
  1-kestotriose = 1-kestose
  beta-D-glucose = D-glucopyranose
  Homologues of glycosyl hydrolases (LOC_OS02G01590.1) = any of LOC110606650, LOC110614912, LOC110617395

Genes (3): LOC110606650, LOC110614912, LOC110617395